A KEGG organism pathway
Organism: Nannospalax galili (Upper Galilee mountains blind mole rat) (Eukaryotes > Animals > Mammals > Rodents)
Genes are placed on KEGG's reference pathway by orthology. The organism may not use every step.

## Interactions and regulation (reference wiring, genes placed by orthology)
Key: -> activation, -| inhibition, => induced expression, =| repressed expression, --- binding, -+- dissociation, ..> indirect effect, -/- lost interaction, ... state change.
Cga/Lhb -> Lhcgr
Lhcgr -> Gnas/103741466 [GNAS]
Gnas/103741466 [GNAS] -> Adcy1 group (Adcy1, Adcy2, Adcy3, Adcy4, Adcy5, Adcy6, Adcy7, Adcy8, Adcy9); Pla2g4a group (Pla2g4a, Pla2g4c, Pla2g4b, Pla2g4e, Pla2g4d, Pla2g4f)
Adcy1 group -> 3',5'-Cyclic AMP
3',5'-Cyclic AMP -> Prkacb/Prkaca; Pla2g4a group; 103747382 [ACOT1_2_4] group (103747382 [ACOT1_2_4], 103747383 [ACOT1_2_4], 103747384 [ACOT1_2_4], 103747385 [ACOT1_2_4])
Prkacb/Prkaca => Star/103735458 [STAR]; 103744072 [CYP17A]; 103728305 [HSD3B]/103732007 [HSD3B]/103738837 [HSD3B] (indirect effect)
Ins -> Insr
Igf1 -> Igf1r
Cga/Fshb -> Fshr
Fshr -> Gnas/103741466 [GNAS]
Prkacb/Prkaca => 103731396 [CYP19A]; Hsd17b2 group (Hsd17b2, 103725884 [AKR1C3], 103725890 [AKR1C3], 103725892 [AKR1C3], 103746652 [AKR1C3]); Hsd17b1/Hsd17b7 (indirect effect)

## Genes
Hsd17b1 (103735900): hydroxysteroid 17-beta dehydrogenase 1 [K00044; EC 1.1.1.62]
103728305: 3 beta-hydroxysteroid dehydrogenase\/Delta 5-->4-isomerase type 4-like [K00070; EC 1.1.1.145, 5.3.3.1]
103732007: 3 beta-hydroxysteroid dehydrogenase\/Delta 5-->4-isomerase type 1-like [K00070; EC 1.1.1.145, 5.3.3.1]
103738837: 3 beta-hydroxysteroid dehydrogenase\/Delta 5-->4-isomerase type 1-like [K00070; EC 1.1.1.145, 5.3.3.1]
Alox5 (103737907): arachidonate 5-lipoxygenase [K00461; EC 1.13.11.34]
103736867: cholesterol side-chain cleavage enzyme, mitochondrial [K00498; EC 1.14.15.6]
103744072: steroid 17-alpha-hydroxylase/17,20 lyase [K00512; EC 1.14.14.19, 1.14.14.32]
103747382: acyl-coenzyme A thioesterase 3-like [K01068; EC 3.1.2.2]
103747383: acyl-coenzyme A thioesterase 4-like [K01068; EC 3.1.2.2]
103747384: acyl-coenzyme A thioesterase 1 [K01068; EC 3.1.2.2]
103747385: acyl-coenzyme A thioesterase 1-like [K01068; EC 3.1.2.2]
103725884: aldo-keto reductase family 1 member C2-like [K04119; EC 1.1.1.51, 1.1.1.188, 1.1.1.213, 1.1.1.357]
103725890: 3-alpha-hydroxysteroid dehydrogenase-like [K04119; EC 1.1.1.51, 1.1.1.188, 1.1.1.213, 1.1.1.357]
103725892: prostaglandin-E(2) 9-reductase-like [K04119; EC 1.1.1.51, 1.1.1.188, 1.1.1.213, 1.1.1.357]
103746652: prostaglandin F synthase 1 [K04119; EC 1.1.1.51, 1.1.1.188, 1.1.1.213, 1.1.1.357]
Fshr (103725729): follicle stimulating hormone receptor [K04247]
Lhcgr (103725730): luteinizing hormone/choriogonadotropin receptor [K04248]
Prkacb (103728095): protein kinase cAMP-activated catalytic subunit beta [K04345; EC 2.7.11.11]
Prkaca (103751850): protein kinase cAMP-activated catalytic subunit alpha [K04345; EC 2.7.11.11]
Ins (103738986): insulin [K04526]
Insr (103743312): insulin receptor [K04527; EC 2.7.10.1]
103741466: neuroendocrine secretory protein 55 [K04632]
Gnas (103741475): GNAS complex locus [K04632]
Igf1r (103749467): insulin like growth factor 1 receptor [K05087; EC 2.7.10.1]
Fshb (103748557): follicle stimulating hormone beta subunit [K05250]
Igf1 (103733723): insulin like growth factor 1 [K05459]
Bmp15 (103730280): bone morphogenetic protein 15 [K05498]
103736921: cytochrome P450 1A1 [K07408; EC 1.14.14.1]
103725278: cytochrome P450 1B1 [K07410; EC 1.14.14.1]
103730878: cytochrome P450 2J3-like [K07418; EC 1.14.14.1, 1.14.14.73, 1.14.14.74, 1.14.14.75]
103730879: cytochrome P450 2J3-like [K07418; EC 1.14.14.1, 1.14.14.73, 1.14.14.74, 1.14.14.75]
103730880: cytochrome P450 2J3 [K07418; EC 1.14.14.1, 1.14.14.73, 1.14.14.74, 1.14.14.75]
103737136: cytochrome P450 2J6 [K07418; EC 1.14.14.1, 1.14.14.73, 1.14.14.74, 1.14.14.75]
103731396: aromatase [K07434; EC 1.14.14.14]
Adcy1 (103741433): adenylate cyclase 1 [K08041; EC 4.6.1.1]
Adcy2 (103735350): adenylate cyclase 2 [K08042; EC 4.6.1.1]
Adcy3 (103746460): adenylate cyclase 3 [K08043; EC 4.6.1.1]
Adcy4 (103739411): adenylate cyclase 4 [K08044; EC 4.6.1.1]
Adcy5 (103741989): adenylate cyclase 5 [K08045; EC 4.6.1.1]
Adcy6 (103750558): adenylate cyclase 6 [K08046; EC 4.6.1.1]
Adcy7 (103730120): adenylate cyclase 7 [K08047; EC 4.6.1.1]
Adcy8 (103743923): adenylate cyclase 8 [K08048; EC 4.6.1.1]
Adcy9 (103744458): adenylate cyclase 9 [K08049; EC 4.6.1.1]
Lhb (103743644): luteinizing hormone beta polypeptide [K08521]
Cga (103729473): glycoprotein hormones, alpha polypeptide [K08522]
Ptgs2 (103726651): prostaglandin-endoperoxide synthase 2 [K11987; EC 1.14.99.1]
Ldlr (103734567): low density lipoprotein receptor [K12473]
Hsd17b2 (103748738): hydroxysteroid 17-beta dehydrogenase 2 [K13368; EC 1.1.1.62, 1.1.1.239]
Hsd17b7 (103746788): hydroxysteroid 17-beta dehydrogenase 7 [K13373; EC 1.1.1.62, 1.1.1.270]
Scarb1 (103739012): scavenger receptor class B member 1 [K13885]
Pla2g4a (103726649): phospholipase A2 group IVA [K16342; EC 3.1.1.4]
Pla2g4c (103732429): phospholipase A2 group IVC [K16342; EC 3.1.1.4]
Pla2g4b (103744942): phospholipase A2 group IVB [K16342; EC 3.1.1.4]
Pla2g4e (103744945): phospholipase A2 group IVE [K16342; EC 3.1.1.4]
Pla2g4d (103744946): phospholipase A2 group IVD [K16342; EC 3.1.1.4]
Pla2g4f (103744947): phospholipase A2 group IVF [K16342; EC 3.1.1.4]
Bmp6 (103732905): bone morphogenetic protein 6 [K16620]
103735458: steroidogenic acute regulatory protein, mitochondrial [K16931]
Star (103745765): steroidogenic acute regulatory protein, mitochondrial [K16931]

This pathway is Ovarian steroidogenesis - Nannospalax galili (Upper Galilee mountains blind mole rat).
KEGG pathway ngi04913
Class: Organismal Systems > Endocrine system
